methyl indole-3-acetate interconversion

Organism: Beta vulgaris subsp. vulgaris
Source: SugarbeetCyc enzyme list, placed on PMN pathways by enzyme name (computationally predicted pathway/genome database)

Reaction steps:
1. S-adenosyl-L-methionine + (indol-3-yl)acetate => methyl (indol-3-yl)acetate + S-adenosyl-L-homocysteine (EC 2.1.1.278; RXN-9825)
   enzyme: indole-3-acetate carboxyl methyltransferase, encoded by BV4_089160_MUNN, BV4_089190_ZYSF
   follows step 2
2. methyl (indol-3-yl)acetate + H2O => H+ + (indol-3-yl)acetate + methanol (EC 3.1.1.1; RXN-10711)
   no enzyme is linked to this step in the database

Genes (2): BV4_089160_MUNN, BV4_089190_ZYSF

Identifier: PWY-6303
Synonyms: MeIAA interconversion; Methyl IAA biosynthesis
Pathway class: Auxin Biosynthesis; Metabolite Interconversion
Linked pathways: (indol-3-yl)acetate -> indole-3-acetate biosynthesis II
Evidence in the reference record: experimental
References: PMID 16169896, 18467465

Summary (from the reference record of this pathway):
Indole-3-acetic acid (IAA) is an abundant form of the potent phytohormone auxin. It affects many aspects of plant growth and development and also participates in responses to biotic and abiotic stimuli [PMID 15749753, 18541211]. IAA can be conjugated to a number of small molecules, including sugars and amino acids and it can be modified with additional functional groups, including a methyl group. All of these additions, including methylation, can affect the biological activity and biochemical properties of this important hormone [PMID 15749753]. The biological relevance of methyl IAA (MeIAA) is still under investigation. The addition of a methyl group to IAA converts it from an acid to a nonpolar compound and should enable it to cross membranes more easily. [PMID 18467465]. Some experiments suggest that MeIAA is an inactive form of IAA [PMID 18467465]. On the other hand, several studies have shown that the exogenous application of MeIAA can cause auxin-like phenotypic changes in plants, and, in some cases, the phenotypes are even stronger than when IAA is applied directly [PMID 16169896, 17926040]. Therefore, if MeIAA is inactive, this suggests that plants must have adequate levels of MeIAA methylesterase activity to convert exogenously applied MeIAA to IAA. Endogenous MeIAA, like methyl salicylate [PMID 17916738], may be a transport form of the hormone that is moved from its site of production to a site of auxin activity and then transformed into active IAA by methylesterases [PMID 18467465]. MeIAA is difficult to detect in plants [PMID 16169896, 18467465], and this compound only accumulates at very low levels in Arabidopsis [PMID 18367217] however it has been observed in a number of plant species (catalogued in KNApSAcK). In addition, the phenotypic effects caused by changes the levels of IAMT or MES activity in plants argue that this pathway is important for normal plant growth and development [PMID 16169896, 18467465]. Additional work will be needed to clarify the biological role of MeIAA and to identify the taxonomic distribution of this pathway that can reversibly methylate an important regulator of plant growth, development, and environmental response. Please note: Neither MeIAA nor MeIAA methylesterase activity have been experimentally verified in Populus trichocarpa or Picea glauca even though both have active IAA methyltransferases [PMID 17499822, 19369216]. However, it seems likely that the back reaction occurs. Notably, Populus trichocarpa and other Picea species do have predicted proteins with high similarity to the MeIAA methylesterase from Arabidopsis.
